Gut microbiome atlas model msp_1251: D-Glutamine and D-glutamate metabolism
Organism: unclassified Oscillibacter (metagenomic species pangenome msp_1251)
3 reactions.
The model file names no subsystems; reactions are grouped by the subsystem or pathway that their identifiers have in BiGG, VMH, KEGG or MetaCyc, so a group may be only a fragment of its pathway.

- L-Glutamate <=> D-Glutamate in the cytosol. L-Glutamate racemase (EC 5.1.1.3), no gene assigned.
- ATP + D-Glutamate + UDP-N-acetylmuramoyl-L-alanine => ADP + Phosphate + H+ + UDP-N-acetylmuramoyl-L-alanyl-D-glutamate in the cytosol. UDP-N-acetylmuramoyl-L-alanine:D-glutamate ligase(ADP-forming) (EC 6.3.2.9), no gene assigned.
- ATP + L-Alanine + UDP-MurNAc => ADP + Phosphate + H+ + UDP-N-acetylmuramoyl-L-alanine in the cytosol. UDP-N-acetylmuramate:L-alanine ligase (ADP-forming) (EC 6.3.2.8), no gene assigned.